Pathway: Mycolic acid biosynthesis - Polynucleobacter sp. SHI2
KEGG pathway poly00074
Organism: Polynucleobacter sp. SHI2 (Prokaryotes > Bacteria > Betaproteobacteria > Polynucleobacter)
Derived from the reference map by orthology, which does not show that the pathway is active here.
Class: Metabolism > Lipid metabolism

Reactions:
- Malonyl-CoA + Acyl-carrier protein => Malonyl-[acyl-carrier protein]. Malonyl-CoA + Acyl-carrier protein <=> CoA + Malonyl-[acyl-carrier protein] (R01626, EC 2.3.1.39). Catalysed by [acyl-carrier-protein] S-malonyltransferase: fabD-1 (PSHI2_14440).
- Apo-[acyl-carrier protein] => Acyl-carrier protein. CoA + Apo-[acyl-carrier protein] <=> Adenosine 3',5'-bisphosphate + Acyl-carrier protein (R01625, EC 2.7.8.7). Catalysed by holo-[acyl-carrier protein] synthase: acpS (PSHI2_14330).
